# Glutathione metabolism - Carnobacterium antarcticum
KEGG pathway carc00480
Organism: Carnobacterium antarcticum (Prokaryotes > Bacteria > Bacilli > Carnobacterium)
Projected from a reference pathway through KEGG orthologs, so not all of it need apply to this organism.
Class: Metabolism > Metabolism of other amino acids

Reactions:
L-Glutamate => gamma-L-Glutamyl-L-cysteine. ATP + L-Glutamate + L-Cysteine <=> ADP + Orthophosphate + gamma-L-Glutamyl-L-cysteine (R00894, EC 6.3.2.2). Catalysed by glutamate---cysteine ligase / glutathione synthase: NY10_235.
gamma-L-Glutamyl-L-cysteine => Glutathione. ATP + gamma-L-Glutamyl-L-cysteine + Glycine <=> ADP + Orthophosphate + Glutathione (R00497, EC 6.3.2.3). Catalysed by glutamate---cysteine ligase / glutathione synthase: NY10_235.
NADPH + Glutathione disulfide => NADP+ + Glutathione. 2 Glutathione + NADP+ <=> Glutathione disulfide + NADPH + H+ (R00115, EC 1.8.1.7). Catalysed by glutathione reductase (NADPH): NY10_1231, NY10_1257.
Glutathione => Glutathione disulfide. Hydrogen peroxide + 2 Glutathione <=> Glutathione disulfide + 2 H2O (R00274, EC 1.11.1.9). Catalysed by glutathione peroxidase: NY10_2180.
Glutathione => Cys-Gly + L-Glutamate. Glutathione + H2O <=> Cys-Gly + L-Glutamate (R00494, EC 3.4.19.13). Catalysed by gamma-glutamyltranspeptidase / glutathione hydrolase: NY10_2082.
Glutathione + L-Amino acid => (5-L-Glutamyl)-L-amino acid + Cys-Gly. Glutathione + L-Amino acid <=> Cys-Gly + (5-L-Glutamyl)-L-amino acid (R01262, EC 2.3.2.2). Catalysed by gamma-glutamyltranspeptidase / glutathione hydrolase: NY10_2082.
R-S-Glutathione => R-S-Cysteinylglycine + L-Glutamate. R-S-Glutathione + H2O <=> R-S-Cysteinylglycine + L-Glutamate (R03916, EC 2.3.2.2). Catalysed by gamma-glutamyltranspeptidase / glutathione hydrolase: NY10_2082.
NADP+ => NADPH. 6-Phospho-D-gluconate + NADP+ <=> D-Ribulose 5-phosphate + CO2 + NADPH + H+ (R01528, EC 1.1.1.44). Catalysed by 6-phosphogluconate dehydrogenase: NY10_1967, NY10_2368.
NADP+ => NADPH. beta-D-Glucose 6-phosphate + NADP+ <=> D-Glucono-1,5-lactone 6-phosphate + NADPH + H+ (R02736, EC 1.1.1.363, 1.1.1.49). Catalysed by glucose-6-phosphate 1-dehydrogenase: NY10_699.
